Phosphatidylethanolamine biosynthesis in Caballeronia arvi

Class: Phospholipid metabolism. Proteins placed by automatic annotation (unreviewed entries).

Sub-pathway: phosphatidylethanolamine from CDP-diacylglycerol
Step 2 of 2: phosphatidylserine decarboxylase (EC 4.1.1.65). Genes: psd (AWB74_02228, A0A158HVY5)
  a 1,2-diacyl-sn-glycero-3-phospho-L-serine + H(+) = a 1,2-diacyl-sn-glycero-3-phosphoethanolamine + CO2 [RHEA:20828]
